# Arginine and proline metabolism - Haloterrigena salifodinae
KEGG pathway hsal00330
Organism: Haloterrigena salifodinae (Prokaryotes > Archaea > Methanobacteriota > Haloterrigena)
The steps and any description are KEGG's general ones. This genome's genes are matched to them by orthology.
Class: Metabolism > Amino acid metabolism

Polyamine biosynthesis, arginine => agmatine => putrescine => spermidine (module M00133, partly present):
1) L-Arginine => Agmatine. L-Arginine <=> Agmatine + CO2 (R00566, EC 4.1.1.19). Catalysed by arginine decarboxylase: JMJ58_11660.
2) Agmatine => Putrescine. Agmatine + H2O <=> Putrescine + Urea (R01157, EC 3.5.3.11). Catalysed by agmatinase: speB (JMJ58_12880).
3) New starting compound: S-Adenosyl-L-methionine => S-Adenosylmethioninamine. Reaction R00178. No gene is listed for this step.
4) S-Adenosylmethioninamine + Putrescine => Spermidine. Reaction R01920. No gene is listed for this step.

Further reactions:
N4-Acetylaminobutanal => 4-Acetamidobutanoate. N4-Acetylaminobutanal + NAD+ + H2O <=> 4-Acetamidobutanoate + NADH + H+ (R05050, EC 1.2.1.3). Catalysed by aldehyde dehydrogenase (NAD+): JMJ58_02655, JMJ58_06495, JMJ58_06645, JMJ58_07395, JMJ58_12745, JMJ58_21465, JMJ58_23910.
L-Proline => (S)-1-Pyrroline-5-carboxylate. L-Proline + Quinone <=> (S)-1-Pyrroline-5-carboxylate + Hydroquinone (R01253, EC 1.5.5.2). Catalysed by proline dehydrogenase: JMJ58_06655, JMJ58_13790.
L-Arginine => L-Ornithine. L-Arginine + H2O <=> L-Ornithine + Urea (R00551, EC 3.5.3.1). Catalysed by arginase: rocF (JMJ58_03385), rocF (JMJ58_17545).
4-Aminobutyraldehyde => 4-Aminobutanoate. 4-Aminobutyraldehyde + NADP+ + H2O <=> 4-Aminobutanoate + NADPH + H+ (R01986, EC 1.2.1.3). Catalysed by aldehyde dehydrogenase (NAD+): JMJ58_02655, JMJ58_06495, JMJ58_06645, JMJ58_07395, JMJ58_12745, JMJ58_21465, JMJ58_23910.
4-Aminobutyraldehyde => 4-Aminobutanoate. 4-Aminobutyraldehyde + NAD+ + H2O <=> 4-Aminobutanoate + NADH + H+ (R02549, EC 1.2.1.3). Catalysed by aldehyde dehydrogenase (NAD+): JMJ58_02655, JMJ58_06495, JMJ58_06645, JMJ58_07395, JMJ58_12745, JMJ58_21465, JMJ58_23910.
Creatinine <=> Creatine. Creatinine + H2O <=> Creatine (R01884, EC 3.5.2.10). Catalysed by creatinine amidohydrolase: JMJ58_04410, JMJ58_06995, JMJ58_08235, JMJ58_16835, JMJ58_24030.
N-Methylhydantoin <=> N-Carbamoylsarcosine. ATP + N-Methylhydantoin + 2 H2O <=> ADP + Orthophosphate + N-Carbamoylsarcosine (R03187, EC 3.5.2.14). Catalysed by N-methylhydantoinase A: JMJ58_10515; N-methylhydantoinase B: JMJ58_10510.
L-erythro-4-Hydroxyglutamate => (4R)-4-Hydroxy-2-oxoglutarate. L-erythro-4-Hydroxyglutamate + 2-Oxoglutarate <=> (4R)-4-Hydroxy-2-oxoglutarate + L-Glutamate (R05052, EC 2.6.1.1). Catalysed by aspartate aminotransferase: JMJ58_02820, JMJ58_03130, JMJ58_19035.
L-Proline <=> D-Proline (R01255, EC 5.1.1.4). Catalysed by proline racemase: JMJ58_06670.

Other genes on the map:
JMJ58_15385: TIGR00300 family protein [K28013; EC 4.3.1.12]
